Organism: Oryza brachyantha
Source: MapMan bin assignment (PLAZA 5.0)

Genes assigned to this bin (1):
- OB04G36480

MapMan bin: Cell cycle organisation > organelle division > plastid division > FtsZ ring placement > assembly regulator (PARC6)
Identifier: 13.6.1.2.6
Parent bin: Cell cycle organisation > organelle division > plastid division > FtsZ ring placement
